Chorismate biosynthesis in Magnusiomyces paraingens

Class: Metabolic intermediate biosynthesis. Proteins placed by automatic annotation (unreviewed entries).

Sub-pathway: chorismate from D-erythrose 4-phosphate and phosphoenolpyruvate
Step 1 of 7: 3-deoxy-7-phosphoheptulonate synthase (EC 2.5.1.54). Genes: SAPINGB_P001117 (A0A5E8B4N1)
  D-erythrose 4-phosphate + phosphoenolpyruvate + H2O = 7-phospho-2-dehydro-3-deoxy-D-arabino-heptonate + phosphate [RHEA:14717]
Step 6 of 7: 3-phosphoshikimate 1-carboxyvinyltransferase (EC 2.5.1.19); 3-dehydroquinate synthase (EC 4.2.3.4); 3-dehydroquinate dehydratase (EC 4.2.1.10); shikimate dehydrogenase (NADP(+)) (EC 1.1.1.25); shikimate kinase (EC 2.7.1.71). Genes: SAPINGB_P002240 (A0A5E8BDJ0)
  3-phosphoshikimate + phosphoenolpyruvate = 5-O-(1-carboxyvinyl)-3-phosphoshikimate + phosphate [RHEA:21256]
  7-phospho-2-dehydro-3-deoxy-D-arabino-heptonate = 3-dehydroquinate + phosphate [RHEA:21968]
  3-dehydroquinate = 3-dehydroshikimate + H2O [RHEA:21096]
  shikimate + NADP(+) = 3-dehydroshikimate + NADPH + H(+) [RHEA:17737]
  shikimate + ATP = 3-phosphoshikimate + ADP + H(+) [RHEA:13121]
Step 7 of 7: chorismate synthase (EC 4.2.3.5). Genes: SAPINGB_P000868 (A0A5E8B4J4)
  5-O-(1-carboxyvinyl)-3-phosphoshikimate = chorismate + phosphate [RHEA:21020]
